Organism: Drosophila grimshawi. Proteins placed by automatic annotation (unreviewed entries).

Other members. Genes: Dgri\GH15185 (Dgri_GH15185, B4IXT7), Dgri\GH21039 (Dgri_GH21039, B4J592)

Pathway: protein neddylation (protein modification) in Drosophila grimshawi.
